EMBL GEMs Granulibacter bethesdensis CGDNIH1: Membrane Lipid Metabolism
Organism: Granulibacter bethesdensis CGDNIH1
30 reactions and 15 genes.
The model file names no subsystems; reactions are grouped by the subsystem or pathway that their identifiers have in BiGG, VMH, KEGG or MetaCyc, so a group may be only a fragment of its pathway.

1. Acetyl-CoA C-acetyltransferase, EC 2.3.1.9
   2 Acetyl-CoA <-> Acetoacetyl-CoA + CoA  (cytosol)
   Genes: WP_011631155.1

2. 3-hydroxyacyl-CoA dehydrogenase (acetoacetyl-CoA), EC 1.1.1.35
   Acetoacetyl-CoA + H+ + NADH <-> (S)-3-Hydroxybutanoyl-CoA + NAD+  (cytosol)
   Genes: WP_011632792.1

3. 3-hydroxyacyl-CoA dehydratase (3-hydroxybutanoyl-CoA), EC 4.2.1.55
   (S)-3-Hydroxybutanoyl-CoA <-> Crotonoyl-CoA + H2O  (cytosol)
   Genes: WP_080504512.1

4. Acyl-CoA dehydrogenase (butanoyl-CoA), EC 1.3.99.3
   Butanoyl-CoA + FAD <-> Crotonoyl-CoA + FADH2  (cytosol)
   Genes: WP_011631351.1

5. Acetyl-CoA C-acyltransferase (dodecanoyl-CoA) (r), EC 2.3.1.9
   Acetyl-CoA + Dodecanoyl-CoA (n-C12:0CoA) <-> 3-Oxotetradecanoyl-CoA + CoA  (cytosol)

6. 3-hydroxyacyl-CoA dehydrogenase (3-oxotetradecanoyl-CoA), EC 1.1.1.35
   3-Oxotetradecanoyl-CoA + H+ + NADH <-> (S)-3-Hydroxytetradecanoyl-CoA + NAD+  (cytosol)
   Genes: WP_011632792.1

7. 3-hydroxyacyl-CoA dehydratase (3-hydroxytetradecanoyl-CoA), EC 4.2.1.74
   (S)-3-Hydroxytetradecanoyl-CoA <-> H2O + Trans-Tetradec-2-enoyl-CoA  (cytosol)
   Genes: WP_080504512.1

8. 3-cis-2-trans-enoyl-CoA isomerase, EC 5.3.3.8
   Tetradecenoyl-CoA (n-C14:1CoA) <-> Trans-Tetradec-2-enoyl-CoA  (cytosol)

9. Acetyl-CoA carboxylase, EC 6.4.1.2
   Acetyl-CoA + ATP + Bicarbonate -> ADP + H+ + Malonyl-CoA + Phosphate  (cytosol)
   Genes: WP_011631325.1 and WP_011632658.1 and accD and WP_043453058.1

10. Malonyl-CoA-ACP transacylase, EC 2.3.1.86
   Acyl carrier protein + Malonyl-CoA <-> CoA + Malonyl-[acyl-carrier protein]  (cytosol)
   Genes: WP_025318427.1

11. Beta-ketoacyl-ACP synthase, EC 2.3.1.86
   Acetyl-ACP + H+ + Malonyl-[acyl-carrier protein] -> Acyl carrier protein + Acetoacetyl-ACP + CO2  (cytosol)
   Genes: GbCGDNIH7_RS05225 or WP_025317947.1 or WP_043453171.1

12. Acetyl-CoA ACP transacylase, EC 2.3.1.86
   Acyl carrier protein + Acetyl-CoA <-> Acetyl-ACP + CoA  (cytosol)
   Genes: GbCGDNIH7_RS05225 or WP_025317947.1 or WP_043453171.1 or (GbCGDNIH7_RS05225 and GbCGDNIH7_RS11175)

13. Beta-ketoacyl-ACP synthase (2), EC 2.3.1.180
   Acetyl-CoA + H+ + Malonyl-[acyl-carrier protein] -> Acetoacetyl-ACP + CO2 + CoA  (cytosol)
   Genes: GbCGDNIH7_RS05225 or WP_025317947.1 or WP_043453171.1

14. 3-hydroxy-myristoyl-ACP synthesis
   Dodecanoyl-ACP (n-C12:0ACP) + 2 H+ + Malonyl-[acyl-carrier protein] + NADPH -> (R)-3-Hydroxytetradecanoyl-[acyl-carrier protein] + Acyl carrier protein + CO2 + NADP+  (cytosol)
   Genes: WP_011632911.1 and WP_043453171.1

15. Malonyl-ACP decarboxylase, EC 4.1.1.87
   H+ + Malonyl-[acyl-carrier protein] -> Acetyl-ACP + CO2  (cytosol)
   Genes: GbCGDNIH7_RS05225 or WP_025317947.1 or WP_043453171.1

16. Acyl-CoA dehydrogenase (hexanoyl-CoA), EC 1.3.99.3
   FAD + Hexanoyl-CoA (n-C6:0CoA) <-> FADH2 + Trans-Hex-2-enoyl-CoA  (cytosol)
   Genes: WP_011631351.1

17. 3-hydroxyacyl-CoA dehydratase (3-hydroxyhexanoyl-CoA), EC 4.2.1.74
   (S)-3-Hydroxyhexanoyl-CoA <-> H2O + Trans-Hex-2-enoyl-CoA  (cytosol)
   Genes: WP_080504512.1

18. 3-cis-2-trans-enoyl-CoA isomerase, EC 5.3.3.8
   Hexadecenoyl-CoA (n-C16:1CoA) <-> Trans-Hexadec-2-enoyl-CoA  (cytosol)

19. 3-hydroxyacyl-CoA dehydratase (3-hydroxyhexadecanoyl-CoA), EC 4.2.1.74
   (S)-3-Hydroxyhexadecanoyl-CoA <-> H2O + Trans-Hexadec-2-enoyl-CoA  (cytosol)
   Genes: WP_080504512.1

20. 3-hydroxyacyl-CoA dehydrogenase (3-oxohexanoyl-CoA), EC 1.1.1.35
   3-Oxohexanoyl-CoA + H+ + NADH <-> (S)-3-Hydroxyhexanoyl-CoA + NAD+  (cytosol)
   Genes: WP_011632792.1

21. 3-hydroxyacyl-CoA dehydrogenase (3-oxooctanoyl-CoA), EC 1.1.1.35
   3-Oxooctanoyl-CoA + H+ + NADH <-> (S)-3-Hydroxyoctanoyl-CoA + NAD+  (cytosol)
   Genes: WP_011632792.1

22. 3-hydroxyacyl-CoA dehydrogenase (3-oxodecanoyl-CoA), EC 1.1.1.35
   3-Oxodecanoyl-CoA + H+ + NADH <-> (S)-3-Hydroxydecanoyl-CoA + NAD+  (cytosol)
   Genes: WP_011632792.1

23. 3-hydroxyacyl-CoA dehydratase (3-hydroxydecanoyl-CoA), EC 4.2.1.74
   (S)-3-Hydroxydecanoyl-CoA <-> Trans-Dec-2-enoyl-CoA + H2O  (cytosol)
   Genes: WP_080504512.1

24. 3-hydroxyacyl-CoA dehydrogenase (3-oxooctadecanoyl-CoA), peroxisomal, EC 1.1.1.35
   3-Oxooctadecanoyl-CoA + H+ + NADH <-> (S)-3-Hydroxyoctadecanoyl-CoA + NAD+  (cytosol)
   Genes: WP_011632792.1

25. CDP-Diacylglycerol pyrophostatase (Ecoli)
   H2O + 0.02 CDPdiacylglycerol (E coli) -> CMP + 2 H+ + 0.02 Phosphatidate (E.coli)  (cytosol)

26. CDP-Diacylglycerol synthetase (Ecoli)
   CTP + H+ + 0.02 Phosphatidate (E.coli) <-> Diphosphate + 0.02 CDPdiacylglycerol (E coli)  (cytosol)
   Genes: WP_011631644.1

27. 3-hydroxyacyl-CoA dehydrogenase (3-oxododecanoyl-CoA), EC 1.1.1.35
   3-Oxododecanoyl-CoA + H+ + NADH <-> (S)-3-Hydroxydodecanoyl-CoA + NAD+  (cytosol)
   Genes: WP_011632792.1

28. 3-hydroxyacyl-CoA dehydrogenase (3-oxododecanoyl-CoA), EC 1.1.1.35
   (S)-3-Hydroxydodecanoyl-CoA + NAD+ -> 3-Oxododecanoyl-CoA + H+ + NADH  (cytosol)

29. 3-hydroxyacyl-CoA dehydrogenase (3-oxohexadecanoyl-CoA), EC 1.1.1.35
   3-Oxohexadecanoyl-CoA + H+ + NADH <-> (S)-3-Hydroxyhexadecanoyl-CoA + NAD+  (cytosol)
   Genes: WP_011632792.1

30. 3-hydroxyacyl-CoA dehydrogenase (3-oxohexadecanoyl-CoA), EC 1.1.1.35
   (S)-3-Hydroxyhexadecanoyl-CoA + NAD+ -> 3-Oxohexadecanoyl-CoA + H+ + NADH  (cytosol)